Organism: Asparagus officinalis
Source: MapMan bin assignment (PLAZA 5.0)

NACK-PQR signalling pathway (9):
evm.TU.AsparagusV1_01.1804.V1.1, evm.TU.AsparagusV1_01.433.V1.1, evm.TU.AsparagusV1_02.243.V1.1, evm.TU.AsparagusV1_03.3205.V1.1, evm.TU.AsparagusV1_04.2506.V1.1, evm.TU.AsparagusV1_05.1835.V1.1, evm.TU.AsparagusV1_06.835.V1.1, evm.TU.AsparagusV1_07.371.V1.1, evm.TU.AsparagusV1_08.226.V1.1

Katanin ATP-dependent microtubule severing complex (2):
evm.TU.AsparagusV1_03.2222.V1.1, evm.TU.AsparagusV1_07.2138.V1.1

MapMan bin: Cell cycle organisation > cytokinesis > phragmoplast disassembly
Identifier: 13.4.4
Parent bin: Cell cycle organisation > cytokinesis
Child terms with annotated genes: Cell cycle organisation > cytokinesis > phragmoplast disassembly > NACK-PQR signalling pathway (9); Cell cycle organisation > cytokinesis > phragmoplast disassembly > Katanin ATP-dependent microtubule severing complex (2)
